glutamate degradation X

Organism: Brachypodium distachyon
Source: BrachyCyc Gramene table (computationally predicted pathway/genome database)

Steps:
1. NAD(P)+ + H2O + L-glutamate <=> NAD(P)H + 2-oxoglutarate + ammonium + H+ (EC 1.4.1.3; GLUTAMATE-DEHYDROGENASE-NADP+-RXN)
   enzyme: oxidoreductase activity, acting on the CH-NH2 group of donors, NAD or NADP as acceptor, encoded by BRADI1G05680

Genes (1): BRADI1G05680

Identifier: PWY-5766
Pathway class: L-glutamate Degradation
Linked pathways: L-glutamate -> L-glutamine Degradation -> L-arginine Degradation -> L-histidine Degradation -> L-proline Degradation
Evidence in the reference record: computational
